Organism: Vanilla planifolia
Source: MapMan bin assignment (PLAZA 5.0)

Cytosolic pyrophosphatase (6):
HPP92_003108, HPP92_006513, HPP92_011916, HPP92_011970, HPP92_018593, HPP92_018597

Plastidial pyrophosphatase (1):
HPP92_001856

Proton-translocating pyrophosphatase (1):
HPP92_010895

MapMan bin: Multi-process regulation > pyrophosphate homeostasis
Identifier: 27.6
Parent bin: Multi-process regulation
Child terms with annotated genes: Multi-process regulation > pyrophosphate homeostasis > cytosolic pyrophosphatase (6); Multi-process regulation > pyrophosphate homeostasis > plastidial pyrophosphatase (1); Multi-process regulation > pyrophosphate homeostasis > proton-translocating pyrophosphatase (VHP1) (1)
